Fatty acid degradation - Desulfurococcus mucosus
KEGG pathway dmu00071
Organism: Desulfurococcus mucosus (Prokaryotes > Archaea > Thermoproteota > Desulfurococcus)
Genes are placed on KEGG's reference pathway by orthology. The organism may not use every step.
Only part of this genome's gene assignments is listed here.
Class: Metabolism > Lipid metabolism

## Reactions
3-Oxohexanoyl-CoA <=> Butanoyl-CoA + Acetyl-CoA. Acetyl-CoA + Butanoyl-CoA <=> CoA + 3-Oxohexanoyl-CoA (R01177, EC 2.3.1.9). Catalysed by acetyl-CoA C-acetyltransferase: Desmu_0383.
Acetoacetyl-CoA <=> Acetyl-CoA. 2 Acetyl-CoA <=> CoA + Acetoacetyl-CoA (R00238, EC 2.3.1.9). Catalysed by acetyl-CoA C-acetyltransferase: Desmu_0383.
Primary alcohol <=> Aldehyde. Primary alcohol + NAD+ <=> Aldehyde + NADH + H+ (R00623, EC 1.1.1.1). Catalysed by alcohol dehydrogenase, propanol-preferring: Desmu_1135.
